Glycerol degradation via glycerol kinase pathway in Hassallia byssoidea VB512170

Class: Polyol metabolism. Proteins placed by automatic annotation (unreviewed entries).

Sub-pathway: sn-glycerol 3-phosphate from glycerol
Step 1 of 1: glycerol kinase (EC 2.7.1.30). Genes: glpK (PI95_025115, A0A846HEL3)
  glycerol + ATP = sn-glycerol 3-phosphate + ADP + H(+) [RHEA:21644]
